IMP biosynthesis via de novo pathway in Cronobacter sakazakii ATCC BAA-894

Class: Purine metabolism. Proteins placed by automatic annotation (unreviewed entries).

Sub-pathway: N(1)-(5-phospho-D-ribosyl)glycinamide from 5-phospho-alpha-D-ribose 1-diphosphate
Step 1 of 2: amidophosphoribosyltransferase (EC 2.4.2.14). Genes: purF (ESA_00904, A7MH56)
  5-phospho-beta-D-ribosylamine + L-glutamate + diphosphate = 5-phospho-alpha-D-ribose 1-diphosphate + L-glutamine + H2O [RHEA:14905]
Step 2 of 2: phosphoribosylamine--glycine ligase (EC 6.3.4.13). Genes: purD (ESA_03671, A7MJ85)
  5-phospho-beta-D-ribosylamine + glycine + ATP = N(1)-(5-phospho-beta-D-ribosyl)glycinamide + ADP + phosphate + H(+) [RHEA:17453]

Sub-pathway: N(2)-formyl-N(1)-(5-phospho-D-ribosyl)glycinamide from N(1)-(5-phospho-D-ribosyl)glycinamide (10-formyl THF route)
Step 1 of 1: phosphoribosylglycinamide formyltransferase 1 (EC 2.1.2.2). Genes: purN (ESA_00761, A7ML11)
  N(1)-(5-phospho-beta-D-ribosyl)glycinamide + (6R)-10-formyltetrahydrofolate = N(2)-formyl-N(1)-(5-phospho-beta-D-ribosyl)glycinamide + (6S)-5,6,7,8-tetrahydrofolate + H(+) [RHEA:15053]

Sub-pathway: 5-amino-1-(5-phospho-D-ribosyl)imidazole from N(2)-formyl-N(1)-(5-phospho-D-ribosyl)glycinamide
Step 1 of 2: phosphoribosylformylglycinamidine synthase (EC 6.3.5.3). Genes: purL (ESA_00704, A7MGZ6)
  N(2)-formyl-N(1)-(5-phospho-beta-D-ribosyl)glycinamide + L-glutamine + ATP + H2O = 2-formamido-N(1)-(5-O-phospho-beta-D-ribosyl)acetamidine + L-glutamate + ADP + phosphate + H(+) [RHEA:17129]

Sub-pathway: 5-amino-1-(5-phospho-D-ribosyl)imidazole-4-carboxylate from 5-amino-1-(5-phospho-D-ribosyl)imidazole (N5-CAIR route)
Step 1 of 2: 5-(carboxyamino)imidazole ribonucleotide synthase (EC 6.3.4.18). Genes: purK (ESA_02765, A7MJY9)
  5-amino-1-(5-phospho-beta-D-ribosyl)imidazole + hydrogencarbonate + ATP = 5-carboxyamino-1-(5-phospho-D-ribosyl)imidazole + ADP + phosphate + 2 H(+) [RHEA:19317]
Step 2 of 2: 5-(carboxyamino)imidazole ribonucleotide mutase (EC 5.4.99.18). Genes: purE (ESA_02764, A7MJY8)
  5-carboxyamino-1-(5-phospho-D-ribosyl)imidazole + H(+) = 5-amino-1-(5-phospho-D-ribosyl)imidazole-4-carboxylate [RHEA:13193]

Sub-pathway: 5-amino-1-(5-phospho-D-ribosyl)imidazole-4-carboxamide from 5-amino-1-(5-phospho-D-ribosyl)imidazole-4-carboxylate
Step 2 of 2: adenylosuccinate lyase (EC 4.3.2.2). Genes: ESA_02215 (A7MFV4)
  N(6)-(1,2-dicarboxyethyl)-AMP = fumarate + AMP [RHEA:16853]
  (2S)-2-[5-amino-1-(5-phospho-beta-D-ribosyl)imidazole-4-carboxamido]succinate = 5-amino-1-(5-phospho-beta-D-ribosyl)imidazole-4-carboxamide + fumarate [RHEA:23920]

Sub-pathway: formate from 10-formyl-5,6,7,8-tetrahydrofolate
Step 1 of 1: formyltetrahydrofolate deformylase (EC 3.5.1.10). Genes: purU (ESA_01530, A7MMJ0)
  (6R)-10-formyltetrahydrofolate + H2O = (6S)-5,6,7,8-tetrahydrofolate + formate + H(+) [RHEA:19833]
